A KEGG organism pathway
Organism: Williamsoniiplasma somnilux (Prokaryotes > Bacteria > Mycoplasmatota > Williamsoniiplasma)
The steps and any description are KEGG's general ones. This genome's genes are matched to them by orthology.

[Reaction sequence 1]
1) Pyruvate + Thiamin diphosphate => 2-(alpha-Hydroxyethyl)thiamine diphosphate. Pyruvate + Thiamin diphosphate <=> 2-(alpha-Hydroxyethyl)thiamine diphosphate + CO2 (R00014, EC 1.2.4.1). Catalysed by pyruvate dehydrogenase E1 component subunit alpha: pdhA (ESOMN_v1c05510); pyruvate dehydrogenase E1 component subunit beta: pdhB (ESOMN_v1c05500).
2) 2-(alpha-Hydroxyethyl)thiamine diphosphate + Enzyme N6-(lipoyl)lysine <=> [Dihydrolipoyllysine-residue acetyltransferase] S-acetyldihydrolipoyllysine + Thiamin diphosphate (R03270, EC 1.2.4.1). Catalysed by pyruvate dehydrogenase E1 component subunit alpha: pdhA; pyruvate dehydrogenase E1 component subunit beta: pdhB.
3) [Dihydrolipoyllysine-residue acetyltransferase] S-acetyldihydrolipoyllysine <=> Acetyl-CoA + Enzyme N6-(dihydrolipoyl)lysine. Acetyl-CoA + Enzyme N6-(dihydrolipoyl)lysine <=> CoA + [Dihydrolipoyllysine-residue acetyltransferase] S-acetyldihydrolipoyllysine (R02569, EC 2.3.1.12). Catalysed by pyruvate dehydrogenase E2 component (dihydrolipoyllysine-residue acetyltransferase): pdhC (ESOMN_v1c05490).
* Alternative to steps 1-3: Pyruvate => Acetyl-CoA. Pyruvate + CoA + NAD+ <=> Acetyl-CoA + CO2 + NADH + H+ (R00209, EC 1.2.1.104). Catalysed by pyruvate dehydrogenase E1 component subunit alpha: pdhA; pyruvate dehydrogenase E1 component subunit beta: pdhB; dihydrolipoyl dehydrogenase: pdhD (ESOMN_v1c05480); pyruvate dehydrogenase E2 component (dihydrolipoyllysine-residue acetyltransferase): pdhC.
4) Enzyme N6-(dihydrolipoyl)lysine <=> Enzyme N6-(lipoyl)lysine. Enzyme N6-(dihydrolipoyl)lysine + NAD+ <=> Enzyme N6-(lipoyl)lysine + NADH + H+ (R07618, EC 1.8.1.4). Catalysed by dihydrolipoyl dehydrogenase: pdhD.

[Reaction sequence 2]
1) Acetyl-CoA <=> Acetyl phosphate. Acetyl-CoA + Orthophosphate <=> CoA + Acetyl phosphate (R00230, EC 2.3.1.8). Catalysed by phosphate acetyltransferase: eutD (ESOMN_v1c05470).
2) Acetyl phosphate <=> Acetate. ATP + Acetate <=> ADP + Acetyl phosphate (R00315, EC 2.7.2.1). Catalysed by acetate kinase: ackA (ESOMN_v1c05460).

[Further reactions]
* Phosphoenolpyruvate => Pyruvate. ATP + Pyruvate <=> ADP + Phosphoenolpyruvate (R00200, EC 2.7.1.40). Catalysed by pyruvate kinase: pyk (ESOMN_v1c05560).
* Phosphoenolpyruvate => Pyruvate. Nucleoside triphosphate + Pyruvate <=> NDP + Phosphoenolpyruvate (R02320, EC 2.7.1.40). Catalysed by pyruvate kinase: pyk.
* (S)-Lactate <=> Pyruvate. (S)-Lactate + NAD+ <=> Pyruvate + NADH + H+ (R00703, EC 1.1.1.27). Catalysed by L-lactate dehydrogenase: ldh (ESOMN_v1c03560).

The pathway described above: Pyruvate metabolism - Williamsoniiplasma somnilux
KEGG pathway esx00620
Class: Metabolism > Carbohydrate metabolism

[Modules complete in this genome]
* Phosphate acetyltransferase-acetate kinase pathway, acetyl-CoA => acetate (M00579)
* Pyruvate oxidation, pyruvate => acetyl-CoA (M00307)
